# FCRL4
Organism: Ovis aries

Ligands in cell-cell communication lists:
- TFF1: listed by ConnectomeDB2025; inferred from the human pair; PMID 21982860
- TFF2: listed by ConnectomeDB2025; inferred from the human pair; PMID 21982860